Organism: Carpinus fangiana
Source: MapMan bin assignment (PLAZA 5.0)

Genes assigned to this bin (4):
Cfa008439, Cfa008441, Cfa008443, Cfa008448

MapMan bin: Photosynthesis > photophosphorylation > photosystem II > repair and reassembly cycle > stabilizing factor (ELIP)
Identifier: 1.1.1.4.3
Parent bin: Photosynthesis > photophosphorylation > photosystem II > repair and reassembly cycle
